L-histidine biosynthesis in Bacteroides salyersiae CL02T12C01

Class: Amino-acid biosynthesis. Proteins placed by automatic annotation (unreviewed entries).

Sub-pathway: L-histidine from 5-phospho-alpha-D-ribose 1-diphosphate
Step 1 of 9: ATP phosphoribosyltransferase (EC 2.4.2.17). Genes: hisG (HMPREF1071_02399, I9T2A2)
  1-(5-phospho-beta-D-ribosyl)-ATP + diphosphate = 5-phospho-alpha-D-ribose 1-diphosphate + ATP [RHEA:18473]
Step 3 of 9: phosphoribosyl-AMP cyclohydrolase (EC 3.5.4.19); phosphoribosyl-ATP diphosphatase (EC 3.6.1.31). Genes: hisI (HMPREF1071_03998, I8Y2I8)
  1-(5-phospho-beta-D-ribosyl)-5'-AMP + H2O = 1-(5-phospho-beta-D-ribosyl)-5-[(5-phospho-beta-D-ribosylamino)methylideneamino]imidazole-4-carboxamide [RHEA:20049]
  1-(5-phospho-beta-D-ribosyl)-ATP + H2O = 1-(5-phospho-beta-D-ribosyl)-5'-AMP + diphosphate + H(+) [RHEA:22828]
Step 4 of 9: 1-(5-phosphoribosyl)-5-[(5-phosphoribosylamino)methylideneamino]imidazole-4-carboxamide isomerase (EC 5.3.1.16). Genes: hisA (HMPREF1071_03996, I9SNC5)
  1-(5-phospho-beta-D-ribosyl)-5-[(5-phospho-beta-D-ribosylamino)methylideneamino]imidazole-4-carboxamide = 5-[(5-phospho-1-deoxy-D-ribulos-1-ylimino)methylamino]-1-(5-phospho-beta-D-ribosyl)imidazole-4-carboxamide [RHEA:15469]
Step 5 of 9: imidazole glycerol-phosphate synthase (EC 4.3.2.10). Genes: hisF (HMPREF1071_03997, I9HC56)
  5-[(5-phospho-1-deoxy-D-ribulos-1-ylimino)methylamino]-1-(5-phospho-beta-D-ribosyl)imidazole-4-carboxamide + L-glutamine = D-erythro-1-(imidazol-4-yl)glycerol 3-phosphate + 5-amino-1-(5-phospho-beta-D-ribosyl)imidazole-4-carboxamide + L-glutamate + H(+) [RHEA:24793]
Step 5 of 9: imidazole glycerol-phosphate synthase (EC 4.3.2.10); glutaminase (EC 3.5.1.2). Genes: hisH (HMPREF1071_03995, I8Y4T7)
  5-[(5-phospho-1-deoxy-D-ribulos-1-ylimino)methylamino]-1-(5-phospho-beta-D-ribosyl)imidazole-4-carboxamide + L-glutamine = D-erythro-1-(imidazol-4-yl)glycerol 3-phosphate + 5-amino-1-(5-phospho-beta-D-ribosyl)imidazole-4-carboxamide + L-glutamate + H(+) [RHEA:24793]
  L-glutamine + H2O = L-glutamate + NH4(+) [RHEA:15889]
Step 6 of 9: imidazoleglycerol-phosphate dehydratase (EC 4.2.1.19); histidinol-phosphatase (EC 3.1.3.15). Genes: hisB (HMPREF1071_02402, I9HRM1)
  D-erythro-1-(imidazol-4-yl)glycerol 3-phosphate = 3-(imidazol-4-yl)-2-oxopropyl phosphate + H2O [RHEA:11040]
  L-histidinol phosphate + H2O = L-histidinol + phosphate [RHEA:14465]
Step 7 of 9: histidinol-phosphate transaminase (EC 2.6.1.9). Genes: hisC (HMPREF1071_02401, I9T2V4)
  L-histidinol phosphate + 2-oxoglutarate = 3-(imidazol-4-yl)-2-oxopropyl phosphate + L-glutamate [RHEA:23744]
Step 8 of 9: histidinol-phosphatase (EC 3.1.3.15). Genes: HMPREF1071_03709 (I9HF82), HMPREF1071_00474 (I9TKP1)
  L-histidinol phosphate + H2O = L-histidinol + phosphate [RHEA:14465]
Step 9 of 9: histidinol dehydrogenase (EC 1.1.1.23). Genes: hisD (HMPREF1071_02400, I8YKF6)
  L-histidinol + 2 NAD(+) + H2O = L-histidine + 2 NADH + 3 H(+) [RHEA:20641]
